Fructose and mannose metabolism in Methyloversatilis universalis EHg5
Subsystem of AGORA2 Methyloversatilis universalis EHg5, a genome-scale metabolic model of Methyloversatilis universalis EHg5, version 2.01. It holds 14 reactions and 18 genes.
Reactions are grouped by the subsystem they have in other AGORA2 strains.

reaction | equation | compartment | EC | gene rule | PMID
ATP:erythritol 4-phosphotransferase | ATP + Erythritol <=> ADP + D-Erythritol 4-phosphate | cytoplasm | - | METUNV2_RS0111570 or WP_018229639.1 | -
D-Fructose 1-Phosphate D-Glyceraldehyde-3-Phosphate-Lyase | D-Fructose 1-phosphate <=> Dihydroxyacetone phosphate + D-Glyceraldehyde | cytoplasm | 4.1.2.13 | METUNV2_RS0114965 or METUNV2_RS0100095 | -
Fructose-2, 6-Bisphosphate 2-Phosphatase | beta-D-fructofuranose 2,6-bisphosphate(4-) + H2O => D-Fructose 6-phosphate + phosphate | cytoplasm | 3.1.3.46 | WP_026188255.1 or METUNV2_RS0117280 | -
ITP:D-fructose-6-phosphate 1-phosphotransferase | D-Fructose 6-phosphate + ITP(3-) <=> D-Fructose 1,6-bisphosphate + H+ + IDP(3-) | cytoplasm | - | METUNV2_RS0105040 | -
Mannose-6-Phosphate Isomerase | D-Mannose 6-phosphate <=> D-Fructose 6-phosphate | cytoplasm | 5.3.1.8 | METUNV2_RS0109985 | -
UTP:D-Fructose-6-Phosphate 1-Phosphotransferase | D-Fructose 6-phosphate + UTP => D-Fructose 1,6-bisphosphate + H+ + UDP | cytoplasm | - | METUNV2_RS0105040 | -
mannose-1-phosphate guanylyltransferase | GTP + H+ + D-Mannose 1-phosphate => GDP-alpha-D-mannose(2-) + Diphosphate | cytoplasm | 2.7.7.13 | WP_018230372.1 or WP_018230372.1 | -
GDP-D-Mannose Dehydratase | GDP-alpha-D-mannose(2-) => GDP-4-dehydro-6-deoxy-alpha-D-mannose(2-) + H2O | cytoplasm | 4.2.1.47 | METUNV2_RS0110345 or WP_018229401.1 | -
GDP-L-Fucose Synthase | GDP-4-dehydro-6-deoxy-alpha-D-mannose(2-) + H+ + NADPH => GDP-L-fucose(2-) + NADP+ | cytoplasm | 1.1.1.271 | METUNV2_RS0110340 | -
Mannose-1-Phosphate Guanylyltransferase (GDP) | GDP + H+ + D-Mannose 1-phosphate => GDP-alpha-D-mannose(2-) + phosphate | cytoplasm | 2.7.7.22 | METUNV2_RS0104365 or METUNV2_RS0104365 | -
salicylaldehyde:NAD+ oxidoreductase | H2O + NAD+ + Salicylaldehyde <=> 2 H+ + NADH + Salicylic acid, o-Hydroxybenzoic acid | cytoplasm | - | WP_018230007.1 or METUNV2_RS0113545 | -
xylose isomerase | D-glucose <=> D-Fructose | cytoplasm | 5.3.1.5 | WP_026188116.1 or METUNV2_RS0112315 | -
Hexokinase (D-Fructose:ATP) | ATP + D-Fructose => ADP + D-Fructose 6-phosphate + H+ | cytoplasm | 2.7.1.1, 2.7.1.4 | WP_018230836.1 | -
UTP:D-Tagatose 6-phosphate 1-phosphotransferase | D-Tagatose 6-phosphate + UTP <=> H+ + D-Tagatose 1,6-biphosphate + UDP | cytoplasm | - | METUNV2_RS0105040 | -